One subsystem of Aeromonas_bestiarum_S19_bc19_testmultiplegenomes (TheMEMOLab/SalmonMicrobialGenomeAtlas_SMGA), a genome-scale metabolic model of Aeromonas bestiarum: 10 reactions and 7 genes.
The model file names no subsystems; reactions are grouped by the subsystem or pathway that their identifiers have in BiGG, VMH, KEGG or MetaCyc, so a group may be only a fragment of its pathway.

- CTP + 2-C-methyl-D-erythritol 4-phosphate -> Diphosphate + 4-(cytidine 5'-diphospho)-2-C-methyl-D-erythritol in the cytosol. CTP 2 C Methyl D erythritol 4 phosphate cytidylyltransferase (EC 2.7.7.60), encoded by Aeromonas_bestiarum_S19_bc19__testmultiplegenomes.RAST.CDS.890.
- ATP + 4-(cytidine 5'-diphospho)-2-C-methyl-D-erythritol -> H+ + ADP + 2-phospho-4-(cytidine 5'-diphospho)-2-C-methyl-D-erythritol in the cytosol. ATP 4 Cytidine 5 diphospho 2 C methyl D erythritol 2 phosphotransferase (EC 2.7.1.148), encoded by Aeromonas_bestiarum_S19_bc19__testmultiplegenomes.RAST.CDS.522.
- 2-phospho-4-(cytidine 5'-diphospho)-2-C-methyl-D-erythritol <-> CMP + 2-C-methyl-D-erythritol 2,4-cyclodiphosphate in the cytosol. 2 Phospho 4 cytidine 5 diphospho 2 C methyl D erythritol CMP lyase cyclizing (EC 4.6.1.12), encoded by Aeromonas_bestiarum_S19_bc19__testmultiplegenomes.RAST.CDS.889.
- NADP+ + 2-C-methyl-D-erythritol 4-phosphate <-> H+ + NADPH + 1-deoxy-D-xylulose 5-phosphate in the cytosol. 1 Deoxy D xylulose 5 phosphate isomeroreductase (EC 1.1.1.267), encoded by Aeromonas_bestiarum_S19_bc19__testmultiplegenomes.RAST.CDS.2949.
- H+ + NADPH + 1-hydroxy-2-methyl-2-(E)-butenyl 4-diphosphate -> H2O + NADP+ + Isopentenyl diphosphate in the cytosol. isopentenyl diphosphate NADP plus oxidoreductase (EC 1.17.1.2), encoded by Aeromonas_bestiarum_S19_bc19__testmultiplegenomes.RAST.CDS.1037.
- Isopentenyl diphosphate + Dimethylallyl diphosphate -> H+ + Diphosphate + Geranyl diphosphate in the cytosol. GPPSYN RXN (EC 2.5.1.1), encoded by unknown gene.
- Isopentenyl diphosphate + Geranyl diphosphate -> H+ + Diphosphate + Farnesyl diphosphate in the cytosol. Geranyl diphosphate isopentenyl diphosphate geranyltrans transferase (EC 2.5.1.10), encoded by Aeromonas_bestiarum_S19_bc19__testmultiplegenomes.RAST.CDS.708.
- 5 Isopentenyl diphosphate + Farnesyl diphosphate -> 5 H+ + 5 Diphosphate + All-trans-Octaprenyl diphosphate in the cytosol. 2E 6E farnesyl diphosphate isopentenyl diphosphate farnesyltranstransferase adding 5 isopentenyl units (EC 2.5.1.90), encoded by Aeromonas_bestiarum_S19_bc19__testmultiplegenomes.RAST.CDS.786.
- 7 Isopentenyl diphosphate + Trans,trans,cis-Geranylgeranyl diphosphate -> 7 H+ + 7 Diphosphate + Undecaprenyl diphosphate in the cytosol. 2E 6E farnesyl diphosphate isopentenyl diphosphate cistransferase adding 8 isopentenyl units (EC 2.5.1.31), encoded by unknown gene.
- H+ + NADH + 1-hydroxy-2-methyl-2-(E)-butenyl 4-diphosphate -> H2O + NAD+ + Dimethylallyl diphosphate in the cytosol. R08210 (EC 1.17.1.2), encoded by Aeromonas_bestiarum_S19_bc19__testmultiplegenomes.RAST.CDS.1037.

Genes: Aeromonas_bestiarum_S19_bc19__testmultiplegenomes.RAST.CDS.708, Aeromonas_bestiarum_S19_bc19__testmultiplegenomes.RAST.CDS.890, Aeromonas_bestiarum_S19_bc19__testmultiplegenomes.RAST.CDS.522, Aeromonas_bestiarum_S19_bc19__testmultiplegenomes.RAST.CDS.889, Aeromonas_bestiarum_S19_bc19__testmultiplegenomes.RAST.CDS.2949, Aeromonas_bestiarum_S19_bc19__testmultiplegenomes.RAST.CDS.1037, Aeromonas_bestiarum_S19_bc19__testmultiplegenomes.RAST.CDS.786

Subsystem: Terpenoid backbone biosynthesis